AGORA2 Ruminococcus lactaris ATCC 29176: Vitamin B6 metabolism
Organism: Ruminococcus lactaris ATCC 29176
8 reactions and 9 genes.

1. Erythrose 4-phosphate dehydrogenase, EC 1.2.1.72
   D-Erythrose 4-phosphate + H2O + NAD+ <=> 4-Phospho-D-erythronate + 2 H+ + NADH  (cytosol)
   Genes: 471875.6.469.peg

2. Erythronate 4-phosphate (4per) dehydrogenase, EC 1.1.1.290
   4-Phospho-D-erythronate + NAD+ <=> H+ + NADH + 2-Oxo-3-hydroxy-4-phosphobutanoate  (cytosol)
   Genes: 471875.6.1022_4.peg or 471875.6.681_4.peg

3. O-Phospho-4-hydroxy-L-threonine:2-oxoglutarate aminotransferase, EC 2.6.1.52
   L-glutamate + 2-Oxo-3-hydroxy-4-phosphobutanoate <=> 2-Oxoglutarate + O-Phospho-4-hydroxy-L-threonine  (cytosol)
   Genes: 471875.6.1023.peg

4. 4-Hydroxy-L-threonine synthase, EC 4.2.3.1
   H2O + O-Phospho-4-hydroxy-L-threonine => 4-Hydroxy-L-threonine + phosphate  (cytosol)
   Genes: 471875.6.peg.496

5. Pyridoxine biosynthesis glutamine amidotransferase, EC 2.4.2.-
   Glyceraldehyde 3-phosphate + L-glutamine + D-ribulose 5-phosphate(2-) => L-glutamate + 3 H2O + H+ + phosphate + Pyridoxal 5-phosphate  (cytosol)
   Genes: 471875.6.peg.514 and 471875.6.peg.515

6. Pyridoxamine Kinase, EC 2.7.1.35
   ATP + Pyridoxamine => ADP + H+ + Pyridoxamine 5-phosphate  (cytosol)
   Genes: 471875.6.peg.1192

7. Pyridoxal Kinase, EC 2.7.1.35
   ATP + Pyridoxal => ADP + H+ + Pyridoxal 5-phosphate  (cytosol)
   Genes: 471875.6.1192_11.peg

8. Pyridoxine Kinase, EC 2.7.1.35
   ATP + Pyridoxine => ADP + H+ + Pyridoxine 5-phosphate  (cytosol)
   Genes: 471875.6.peg.1192